Lipopolysaccharide biosynthesis in Pseudodesulfovibrio profundus

Class: Bacterial outer membrane biogenesis. Proteins placed by automatic annotation (unreviewed entries).

Member: 3-deoxy-8-phosphooctulonate synthase (EC 2.5.1.55). Genes: kdsA (DPRO_0329, A0A2C8F3Y5)
  D-arabinose 5-phosphate + phosphoenolpyruvate + H2O = 3-deoxy-alpha-D-manno-2-octulosonate-8-phosphate + phosphate [RHEA:14053]
